MapMan bin: secondary metabolism > isoprenoids > terpenoids;secondary metabolism
Species: Chlamydomonas reinhardtii
Database: MapMan bin assignment (MapMan 3, JGI v5.5)
Parent bin: secondary metabolism > isoprenoids
Child terms with annotated genes: secondary metabolism > isoprenoids > terpenoids;secondary metabolism > isoprenoids (1)

secondary metabolism > isoprenoids > terpenoids;secondary metabolism > isoprenoids (1):
CHLRE_13g565650v5
